Cellular respiration > oxidative phosphorylation > ATP synthase complex > assembly > chaperone (ATP10)
Brachypodium distachyon, MapMan bin assignment (PLAZA 5.0)

Identifier: 2.4.6.3.1
Parent bin: Cellular respiration > oxidative phosphorylation > ATP synthase complex > assembly

Genes assigned to this bin (1):
- LOC100846099 (uncharacterized LOC100846099)
